Pathway: Biosynthesis of various plant secondary metabolites - Celerinatantimonas diazotrophica
KEGG pathway cdiz00999
Organism: Celerinatantimonas diazotrophica (Prokaryotes > Bacteria > other Gammaproteobacteria > Celerinatantimonas)
Genes are placed on KEGG's reference pathway by orthology. The organism may not use every step.
Class: Metabolism > Biosynthesis of other secondary metabolites

Reactions
  L-Methionine => S-Adenosyl-L-methionine. Orthophosphate + Diphosphate + S-Adenosyl-L-methionine <=> ATP + L-Methionine + H2O (R00177, EC 2.5.1.6). Catalysed by S-adenosylmethionine synthetase: metK (CEDIAZO_00887).
  3-Dehydroshikimate => 3,5-Dehydroshikimate. 3-Dehydroshikimate + NADP+ <=> 3,5-Dehydroshikimate + NADPH + H+ (R12885, EC 1.1.1.25). Catalysed by shikimate dehydrogenase: aroE (CEDIAZO_00437), sdhL (CEDIAZO_03183).
